Coenzyme A biosynthesis in Pseudohalioglobus sediminis

Class: Cofactor biosynthesis. Proteins placed by automatic annotation (unreviewed entries).

Sub-pathway: CoA from (R)-pantothenate
Step 1 of 5: pantothenate kinase (EC 2.7.1.33). Genes: coaX (F0M18_16520, A0A5B0WP27)
  (R)-pantothenate + ATP = (R)-4'-phosphopantothenate + ADP + H(+) [RHEA:16373]
Step 3 of 5: phosphopantothenoylcysteine decarboxylase (EC 4.1.1.36); phosphopantothenate--cysteine ligase (CTP) (EC 6.3.2.5). Genes: coaBC (F0M18_11580, A0A5B0WTN7)
  N-[(R)-4-phosphopantothenoyl]-L-cysteine + H(+) = (R)-4'-phosphopantetheine + CO2 [RHEA:16793]
  (R)-4'-phosphopantothenate + L-cysteine + CTP = N-[(R)-4-phosphopantothenoyl]-L-cysteine + CMP + diphosphate + H(+) [RHEA:19397]
Step 4 of 5: pantetheine-phosphate adenylyltransferase (EC 2.7.7.3). Genes: coaD (F0M18_11550, A0A5B0WTN1)
  (R)-4'-phosphopantetheine + ATP + H(+) = 3'-dephospho-CoA + diphosphate [RHEA:19801]
Step 5 of 5: dephospho-CoA kinase (EC 2.7.1.24). Genes: coaE (F0M18_03355, A0A5B0X554)
  3'-dephospho-CoA + ATP = ADP + CoA + H(+) [RHEA:18245]
